3,8-divinyl-chlorophyllide a biosynthesis III (aerobic, light independent) in Dictyota dichotoma
Subsystem of 16bestgem Dictyota dichotoma MALE, a genome-scale metabolic model of Dictyota dichotoma. It holds 6 reactions and 19 genes.

1. RXN-17485
   2 H2O + 3,8-divinyl protochlorophyllide a + 2 a reduced ferredoxin [iron-sulfur] cluster + 2 ATP -> chlorophyllide a2 + 2 an oxidized ferredoxin [iron-sulfur] cluster + 2 ADP + 2 phosphate  (cytosol)
   Genes: (D_dichotoma_M_contig2075_6733_1) or (D_dichotoma_M_contig2075_6720_1)

2. Uroporphyrinogen-III carboxy-lyase
   uroporphyrinogen-III + 4 H+ -> coproporphyrinogen III + 4 CO2  (cytosol)
   Genes: (D_dichotoma_M_contig81_18947_1) or (D_dichotoma_M_contig19_5755_1) or (D_dichotoma_M_contig106_551_1) or (D_dichotoma_M_contig289_9977_1)

3. Coproporphyrinogen:oxygen oxidoreductase(decarboxylating)
   coproporphyrinogen III + dioxygen + 2 H+ -> protoporphyrinogen IX + 2 CO2 + 2 H2O  (cytosol)
   Genes: (D_dichotoma_M_contig1256_2002_1 and D_dichotoma_M_contig2976_10280_1 and D_dichotoma_M_contig1536_3789_1) or (D_dichotoma_M_contig4121_13488_1) or (D_dichotoma_M_contig1536_3789_1) or (D_dichotoma_M_contig1256_2002_1) or (D_dichotoma_M_contig1256_2002_1 and D_dichotoma_M_contig2976_10280_1)

4. Protoporphyrinogen-IX:oxygen oxidoreductase
   protoporphyrinogen IX + 3 dioxygen -> protoporphyrin IX + 3 hydrogen peroxide  (cytosol)
   Genes: (D_dichotoma_M_contig1023_291_1 and D_dichotoma_M_contig1023_292_1) or (D_dichotoma_M_contig694_17815_1)

5. Mg-protoporphyrin IX magnesium-lyase
   ATP + protoporphyrin IX + Mg2+ + H2O -> 3 H+ + Mg-protoporphyrin + phosphate + ADP  (cytosol)
   Genes: (D_dichotoma_M_contig2075_6689_1) or (D_dichotoma_M_contig1426_3121_1) or (D_dichotoma_M_contig468_14636_1) or (D_dichotoma_M_contig42_13639_1) or (D_dichotoma_M_contig1905_5791_1)

6. S-adenosyl-L-methionine:magnesium-protoporphyrin-IX
   S-adenosyl-L-methionine + Mg-protoporphyrin -> S-adenosyl-L-homocysteine + magnesium-protoporphyrin IX 13-monomethyl ester  (cytosol)
   Genes: D_dichotoma_M_contig1865_5581_1